# Nucleotide metabolism > pyrimidines > ribonucleotide anabolism > CTP synthetase

Organism: Cyanidioschyzon merolae
Source: MapMan bin assignment (Mercator4 X4, Ensembl Plants 39)

Genes assigned to this bin (1):
- CYME_CMP216C (CTP synthase)

Identifier: 6.2.1.6
Parent bin: Nucleotide metabolism > pyrimidines > ribonucleotide anabolism
